Aromatic Compounds Degradation, B Ketoadipate pathway in Methyloversatilis discipulorum FAM1
Subsystem of EMBL GEMs Methyloversatilis discipulorum FAM1, a genome-scale metabolic model of Methyloversatilis discipulorum FAM1. It holds 5 reactions and 2 genes.
The model file names no subsystems; reactions are grouped by the subsystem or pathway that their identifiers have in BiGG, VMH, KEGG or MetaCyc, so a group may be only a fragment of its pathway.

1. Catechol 1,2-dioxygenase;, EC 1.13.11.1
   O2 + Catechol => 2 H+ + Cis,cis-Muconate  (cytosol)
   Genes: METFAM1_RS0113180 [WP_019915791_1]

2. Muconate cycloisomerase, EC 5.5.1.1
   H+ + Cis,cis-Muconate <=> Mucolactone  (cytosol)

3. Mucolactone isomerase, EC 5.3.3.4
   Mucolactone <=> 5-Oxo-4,5-dihydrofuran-2-acetate  (cytosol)

4. 3-oxoadipate enol-lactone hydrolase, EC 3.1.1.24
   H2O + 5-Oxo-4,5-dihydrofuran-2-acetate => H+ + 3-Oxoadipate  (cytosol)
   Genes: METFAM1_RS0105240 [WP_019918547_1]

5. 3-oxoadipate CoA-transferase, EC 2.8.3.6
   Succinyl-CoA + 3-Oxoadipate => 3-Oxoadipyl-CoA + Succinate  (cytosol)